superpathway of anthocyanin biosynthesis (from cyanidin and cyanidin 3-O-glucoside)

Organism: Zea mays Ky21
Source: MaizeGDB_E2P2_Ky21 E2P2 pathway table (computationally predicted pathway/genome database)
The source copy stores no step order; order and directions below are inferred from shared metabolites.

Steps:
1. cyanidin + UDP-α-D-glucose => cyanidin-3-O-β-D-glucoside + UDP + H+ (EC 2.4.1.115; RXN1F-775)
   enzyme: anthocyanidin 3-O-glucosyltransferase, encoded by Zm00031ab111860, Zm00031ab204420, Zm00031ab204470, Zm00031ab335530, Zm00031ab346130, Zm00031ab388860
2. cyanidin-3-O-β-D-glucoside + UDP-α-D-glucose => cyanidin 3,5-di-O-β-D-glucoside + UDP (EC 2.4.1.298; RXN-8169)
   enzyme: anthocyanidin 3-O-glucoside 5-O-glucosyltransferase, encoded by Zm00031ab204340, Zm00031ab401090

Genes (8): Zm00031ab111860, Zm00031ab204420, Zm00031ab204470, Zm00031ab335530, Zm00031ab346130, Zm00031ab388860, Zm00031ab204340, Zm00031ab401090

Identifier: PWY-5313
Pathway class: Anthocyanin Biosynthesis
Linked pathways: cyanidin -> anthocyanin biosynthesis
Evidence in the reference record: author statement

Summary (from the reference record of this pathway):
General background: The superpathway of anthocyanin biosynthesis that originates from cyanidin and cyanidin 3-O-glucoside comprises the formation of compounds such as rose anthocyanin, anthocyanidin sophoroside and shisonin. Those anthocyanins are flower pigments that contribute to a wide variation of colors in many species representing various structures that range from simple anthocyanin diglucosides to more complex polyacylated anthocyanins. Rose anthocyanins are based on the simple structure of cyanidin 3,5-diglucoside. This anthocyanin is obviously potent enough to provide the wide spectrum of colors found in roses. Like the anthocyanidin 3-glucoside in other plants (compare anthocyanin biosynthesis, anthocyanin biosynthesis (delphinidin 3-O-glucoside)) the anthocyanidin 3,5-diglucoside constitutes the first stable anthocyanin in roses and contributes to its solubility in the vacuole [PMID 11960739]. Insofar the pathway described here is unique to the rose family. Antocyanidins often occur as sophoroside, i.e. a diglucoside that consists of glucose attached to the 2''-O-position of the 3-O-glucose moiety of anthocyanidins. The anthocyanidin that confers the bright blue color to Ipomoea nil (a member of the Convolvulacea) is a sophoroside that forms a complex with several caffeoyl residues, known as Wedding Bells Anthocyanin (HBA). Reddish-brown flowers of dusky mutants of Ipomoea nil contain Heavenly Blue Antocyanin (WBA) representing the most favorite flower hue for Japanese floriculturists [PMID 15842621]. Shisonin, a mono-malonylated anthocyanin, has been found in high amounts in Labiatae. Together with the bi-malonylated anthocyanin salvianin (salvianin biosynthesis) shisonin constitutes a major flower pigment in that genus [PMID 11809447]. Both anthocyanins occur predominantly in different species, i.e. shisonin in Perilla [PMID 12590125] and salvianin in Salvia and share key enzymatic steps of their respective biosyntheses comprising glucosylation and aromatic and aliphatic acylation. About the pathways: Rose anthocyanin The formation of cyanidin 3,5-diglucoside in roses is catalyzed by a distinctive enzyme that is able to glucosylate both the flavonoid A-ring 5-O-position and the 3-O-position of the flavonoid C-ring. In contrast to the two single glucosyltransferases involved in the generation of anthocyanin 3,5-diglucoside in other plants this unique enzyme possesses both catalytic activities and also changes the order of glucosylation [PMID 15944692]. The first intermediate in this pathway is the unstable anthocyanidin-5-O-glucoside which is subsequently further glucosylated to form the stable cyanidin 3,5-diglucoside. Anthocyanin sophoroside The crucial step in the formation of anthocyanidin sophoroside as precursors for HBA and WBA in Ipomoea is catalyzed by the anthocyanidin 3-O-glucoside 2-O''-glucosyltransferase (3GGT). The enzyme adds glucose to anthocyanidin 3-glucosides at the 2''-O-position of the glucose moiety forming the corresponding sophorosides. Although the enzyme accepts all three major anthocyanidin 3-O-glucoside, anthocyanidin 3,5-diglucoside are not suitable substrates for the 3GGT [PMID 15842621]. Shisonin The formation of shisonin, the precursor for the aliphatic acylation with malonyl-CoA to form malonylshisonin is carried out by 3-aromatic acylation of cyanindin 3-O-glucoside with p-coumaric acid [PMID 10845463] followed by the 5-O-glucosylation of the anthocyanin. The exact biosynthetic route towards shisonin is still a matter of debate and the actual succession of 5-O-glucosylation and 3-O-acylation remains to be demonstrated. The anthocyanin-5-O-glucoside-6'''-O-malonyltransferase [PMID 12578391] that produces malonylshisonin expresses a high affinity towards both pelargonidin (salvianin biosynthesis) and cyanidin (shisonin biosynthesis) derived anthocyanidin intermediates forming the corresponding aromatic and aliphatic acylated compounds.
